A KEGG organism pathway
Organism: Pyrenophora teres (Eukaryotes > Fungi > Ascomycetes > Dothideomycetes)
Derived from the reference map by orthology, which does not show that the pathway is active here.

## Reactions
- 18-Hydroxyoleate => 9,10-Epoxy-18-hydroxystearate. 18-Hydroxyoleate + Lipid hydroperoxide <=> 9,10-Epoxy-18-hydroxystearate + Alcohol (R09463, EC 1.11.2.3). Catalysed by peroxygenase: PTT_15044.
- (9Z)-Octadecenoic acid => 9,10-Epoxystearate. (9Z)-Octadecenoic acid + Lipid hydroperoxide <=> 9,10-Epoxystearate + Alcohol (R09462, EC 1.11.2.3). Catalysed by peroxygenase: PTT_15044.

Name of this pathway: Cutin, suberine and wax biosynthesis - Pyrenophora teres
KEGG pathway pte00073
Class: Metabolism > Lipid metabolism
